Organism: Shinella HZN7, genome GCF_001652565.1 (Alphaproteobacteria); 5 of 12 orthologous groups of one pathway present.

- MenH, 2-succinyl-6-hydroxy-2,4-cyclohexadiene-1-carboxylate synthase (COG0596; EC 4.2.99.20): shn_RS05905 (WP_064329574.1, 291 aa), shn_RS06180 (WP_064329623.1, 319 aa), shn_RS07660 (WP_064329874.1, 314 aa), shn_RS09445 (WP_064330166.1, 261 aa), shn_RS14590 (WP_245337299.1, 215 aa), shn_RS14755 (WP_064332629.1, 267 aa), shn_RS21655 (WP_064332245.1, 270 aa), shn_RS25795 (WP_064333396.1, 395 aa), shn_RS25910 (WP_064333416.1, 263 aa), shn_RS27465 (WP_064334020.1, 278 aa), shn_RS28715 (WP_064333944.1, 251 aa), shn_RS28725 (WP_064333946.1, 347 aa), shn_RS29280 (WP_064334080.1, 275 aa), shn_RS30290 (WP_024899994.1, 260 aa), shn_RS32510 (WP_064334578.1, 432 aa), shn_RS34090 (WP_064334852.1, 273 aa), shn_RS34095 (WP_064334853.1, 255 aa), shn_RS34360 (WP_064334919.1, 297 aa)
  5-enolpyruvoyl-6-hydroxy-2-succinyl-cyclohex-3-ene-1-carboxylate = (1R,6R)-6-hydroxy-2-succinyl-cyclohexa-2,4-diene-1-carboxylate + pyruvate
- MenE/FadK, O-succinylbenzoic acid-CoA ligase (COG0318; EC 6.2.1.26): shn_RS00430 (WP_064328681.1, 566 aa), shn_RS02715 (WP_064329030.1, 540 aa), shn_RS04145 (WP_064329283.1, 495 aa), shn_RS23820 (WP_064332998.1, 508 aa), shn_RS24995 (WP_084438470.1, 502 aa), shn_RS26735 (WP_245337468.1, 543 aa)
  2-succinylbenzoate + ATP + CoA = 2-succinylbenzoyl-CoA + AMP + diphosphate
- FadM, 1,4-dihydroxy-2-naphthoyl-CoA hydrolase (COG0824; EC 3.1.2.28): shn_RS04130 (WP_245337362.1, 133 aa), shn_RS12095 (WP_064330627.1, 497 aa), shn_RS15025 (WP_064331118.1, 158 aa), shn_RS25070 (WP_245337441.1, 145 aa)
  1,4-dihydroxy-2-naphthoyl-CoA + H2O = 1,4-dihydroxy-2-naphthoate + CoA + H(+)
- Add, 6-amino-6-deoxyfutalosine deaminase (COG1816; EC 3.5.4.40): shn_RS21055 (WP_064332142.1, 322 aa)
  6-amino-6-deoxyfutalosine + H2O + H(+) = futalosine + NH4(+)
- MtnN, Futalosine hydrolase (COG0775; EC 3.2.2.26): shn_RS05720 (WP_064329546.1, 500 aa), shn_RS22145 (WP_064332322.1, 214 aa)
  futalosine + H2O = dehypoxanthine futalosine + hypoxanthine
Not found in this genome: MenF (COG1169), MenD (COG1165), MenC (COG1441), MenB (COG0447), MenA (COG1575), MqnA (COG1427), MqnD (COG2107)

Pathway or system: Menaquinone biosynthesis.
